Methionine biosynthesis in Rugamonas DEMB1

Genome GCF_029834475.1 (Betaproteobacteria); 7 of 10 orthologous groups present.

- ThrA, Homoserine dehydrogenase (COG0460; EC 1.1.1.3): QC826_RS06865 (WP_279764941.1, 440 aa)
- MetC, Cystathionine gamma-synthase (COG0626; EC 2.5.1.48): QC826_RS11450 (WP_279765736.1, 388 aa)
- MET17, O-acetylhomoserine sulfhydrylase (COG2873; EC 2.5.1.49): QC826_RS14865 (WP_279766278.1, 436 aa), QC826_RS21950 (WP_279762435.1, 423 aa)
- MetE, Methionine synthase II (cobalamin-independent) (COG0620; EC 2.1.1.14): QC826_RS28695 (WP_279763460.1, 789 aa)
- MetH1, Methionine synthase I (cobalamin-dependent), methyltransferase domain (COG0646; EC 2.1.1.13): QC826_RS24970 (WP_279762915.1, 1271 aa)
- MetH2, Methionine synthase I, cobalamin-binding domain (COG1410; EC 2.1.1.13): QC826_RS24970 (WP_279762915.1, 1271 aa)
- MetK, S-adenosylmethionine synthetase (COG0192; EC 2.5.1.6): QC826_RS27920 (WP_279763334.1, 388 aa)
Not found in this genome: MetA (COG1897), MET2 (COG2021), MetK2 (COG1812)
